Organism: Sporisorium graminicola. Proteins placed by automatic annotation (unreviewed entries).

Member: UDP-N-acetylglucosamine--dolichyl-phosphate N-acetylglucosaminephosphotransferase (EC 2.7.8.15). Genes: EX895_001121 (A0A4U7KY81)
  a di-trans,poly-cis-dolichyl phosphate + UDP-N-acetyl-alpha-D-glucosamine = an N-acetyl-alpha-D-glucosaminyl-diphospho-di-trans,poly-cis-dolichol + UMP [RHEA:13289]
Member: dolichyldiphosphatase (EC 3.6.1.43). Genes: EX895_001571 (A0A4U7KWZ4)
  a di-trans,poly-cis-dolichyl diphosphate + H2O = a di-trans,poly-cis-dolichyl phosphate + phosphate + H(+) [RHEA:14385]
Member: dolichyl-phosphate-mannose--protein mannosyltransferase (EC 2.4.1.109). Genes: EX895_002836 (A0A4U7KVC3)
  a di-trans,poly-cis-dolichyl beta-D-mannosyl phosphate + L-seryl-[protein] = 3-O-(alpha-D-mannosyl)-L-seryl-[protein] + a di-trans,poly-cis-dolichyl phosphate + H(+) [RHEA:17377]
  a di-trans,poly-cis-dolichyl beta-D-mannosyl phosphate + L-threonyl-[protein] = 3-O-(alpha-D-mannosyl)-L-threonyl-[protein] + a di-trans,poly-cis-dolichyl phosphate + H(+) [RHEA:53396]
Member: dolichyl-phosphate beta-D-mannosyltransferase (EC 2.4.1.83). Genes: EX895_004714 (A0A4U7KQ13)
  a di-trans,poly-cis-dolichyl phosphate + GDP-alpha-D-mannose = a di-trans,poly-cis-dolichyl beta-D-mannosyl phosphate + GDP [RHEA:21184]
Member: dolichyl-diphosphooligosaccharide--protein glycotransferase (EC 2.4.99.18). Genes: EX895_003041 (A0A4U7KTK7)
  a di-trans,poly-cis-dolichyl diphosphooligosaccharide + L-asparaginyl-[protein] = N(4)-(oligosaccharide-(1->4)-N-acetyl-beta-D-glucosaminyl-(1->4)-N-acetyl-beta-D-glucosaminyl)-L-asparaginyl-[protein] + a di-trans,poly-cis-dolichyl diphosphate + H(+) [RHEA:22980]
Member: GDP-Man:Man1GlcNAc2-PP-dolichol alpha-1,3-mannosyltransferase (EC 2.4.1.132); GDP-Man:Man2GlcNAc2-PP-dolichol alpha-1,6-mannosyltransferase (EC 2.4.1.257). Genes: EX895_005306 (A0A4U7KP94)
  a beta-D-Man-(1->4)-beta-D-GlcNAc-(1->4)-alpha-D-GlcNAc-diphospho-di-trans,poly-cis-dolichol + GDP-alpha-D-mannose = an alpha-D-Man-(1->3)-beta-D-Man-(1->4)-beta-D-GlcNAc-(1->4)-alpha-D-GlcNAc-diphospho-di-trans,poly-cis-dolichol + GDP + H(+) [RHEA:29515]
  an alpha-D-Man-(1->3)-beta-D-Man-(1->4)-beta-D-GlcNAc-(1->4)-alpha-D-GlcNAc-diphospho-di-trans,poly-cis-dolichol + GDP-alpha-D-mannose = an alpha-D-Man-(1->3)-[alpha-D-Man-(1->6)]-beta-D-Man-(1->4)-beta-D-GlcNAc-(1->4)-alpha-D-GlcNAc-diphospho-di-trans,poly-cis-dolichol + GDP + H(+) [RHEA:29519]
Member: dolichyl-P-Man:Man5GlcNAc2-PP-dolichol alpha-1,3-mannosyltransferase (EC 2.4.1.258). Genes: EX895_003688 (A0A4U7KRE6)
  an alpha-D-Man-(1->2)-alpha-D-Man-(1->2)-alpha-D-Man-(1->3)-[alpha-D-Man-(1->6)]-beta-D-Man-(1->4)-beta-D-GlcNAc-(1->4)-alpha-D-GlcNAc-diphospho-di-trans,poly-cis-dolichol + a di-trans,poly-cis-dolichyl beta-D-mannosyl phosphate = an alpha-D-Man-(1->2)-alpha-D-Man-(1->2)-alpha-D-Man-(1->3)-[alpha-D-Man-(1->3)-alpha-D-Man-(1->6)]-beta-D-Man-(1->4)-beta-D-GlcNAc-(1->4)-alpha-D-GlcNAc-diphospho-di-trans,poly-cis-dolichol + a di-trans,poly-cis-dolichyl phosphate + H(+) [RHEA:29527]
Member: dolichyl-P-Man:Man7GlcNAc2-PP-dolichol alpha-1,6-mannosyltransferase (EC 2.4.1.260). Genes: EX895_000567 (A0A4V6YER5)
  an alpha-D-Man-(1->2)-alpha-D-Man-(1->2)-alpha-D-Man-(1->3)-[alpha-D-Man-(1->2)-alpha-D-Man-(1->3)-alpha-D-Man-(1->6)]-beta-D-Man-(1->4)-beta-D-GlcNAc-(1->4)-alpha-D-GlcNAc-diphospho-di-trans,poly-cis-dolichol + a di-trans,poly-cis-dolichyl beta-D-mannosyl phosphate = an alpha-D-Man-(1->2)-alpha-D-Man-(1->2)-alpha-D-Man-(1->3)-[alpha-D-Man-(1->2)-alpha-D-Man-(1->3)-[alpha-D-Man-(1->6)]-alpha-D-Man-(1->6)]-beta-D-Man-(1->4)-beta-D-GlcNAc-(1->4)-alpha-D-GlcNAc-diphospho-di-trans,poly-cis-dolichol + a di-trans,poly-cis-dolichyl phosphate + H(+) [RHEA:29535]
Member: dolichyl-P-Glc:Glc1Man9GlcNAc2-PP-dolichol alpha-1,3-glucosyltransferase (EC 2.4.1.265). Genes: EX895_000828 (A0A4U7L208)
  an alpha-D-Glc-(1->3)-alpha-D-Man-(1->2)-alpha-D-Man-(1->2)-alpha-D-Man-(1->3)-[alpha-D-Man-(1->2)-alpha-D-Man-(1->3)-[alpha-D-Man-(1->2)-alpha-D-Man-(1->6)]-alpha-D-Man-(1->6)]-beta-D-Man-(1->4)-beta-D-GlcNAc-(1->4)-alpha-D-GlcNAc-diphospho-di-trans,poly-cis-dolichol + a di-trans,poly-cis-dolichyl beta-D-glucosyl phosphate = an alpha-D-Glc-(1->3)-alpha-D-Glc-(1->3)-alpha-D-Man-(1->2)-alpha-D-Man-(1->2)-alpha-D-Man-(1->3)-[alpha-D-Man-(1->2)-alpha-D-Man-(1->3)-[alpha-D-Man-(1->2)-alpha-D-Man-(1->6)]-alpha-D-Man-(1->6)]-beta-D-Man-(1->4)-beta-D-GlcNAc-(1->4)-alpha-D-GlcNAc-diphospho-di-trans,poly-cis-dolichol + a di-trans,poly-cis-dolichyl phosphate + H(+) [RHEA:31307]
Member: ditrans,polycis-polyprenyl diphosphate synthase [(2E,6E)-farnesyl diphosphate specific] (EC 2.5.1.87). Genes: EX895_000244 (A0A4U7L0L4)
  n isopentenyl diphosphate + (2E,6E)-farnesyl diphosphate = a di-trans,poly-cis-polyprenyl diphosphate + n diphosphate [RHEA:53008]
Member: dolichyl-phosphate-mannose--protein mannosyltransferase (EC 2.4.1.109). Genes: EX895_003660 (A0A4U7KRL0), EX895_003170 (A0A4U7KU02)
  a di-trans,poly-cis-dolichyl beta-D-mannosyl phosphate + L-threonyl-[protein] = 3-O-(alpha-D-mannosyl)-L-threonyl-[protein] + a di-trans,poly-cis-dolichyl phosphate + H(+) [RHEA:53396]
  a di-trans,poly-cis-dolichyl beta-D-mannosyl phosphate + L-seryl-[protein] = 3-O-(alpha-D-mannosyl)-L-seryl-[protein] + a di-trans,poly-cis-dolichyl phosphate + H(+) [RHEA:17377]
Other members. Genes: EX895_005894 (A0A4U7KLA0), EX895_005173 (A0A4U7KN31), EX895_004310 (A0A4U7KQK9), EX895_003569 (A0A4U7KSK6), EX895_003924 (A0A4U7KT73), EX895_002786 (A0A4U7KUW4), EX895_002672 (A0A4U7KUY0), EX895_002541 (A0A4U7L062)

Pathway: protein glycosylation (protein modification) in Sporisorium graminicola.
